D-alanine biosynthesis in Metallibacterium scheffleri

Class: Amino-acid biosynthesis. Proteins placed by automatic annotation (unreviewed entries).

Sub-pathway: D-alanine from L-alanine
Step 1 of 1: alanine racemase (EC 5.1.1.1). Genes: B1806_02480 (A0A4S3KRQ0)
  L-alanine = D-alanine [RHEA:20249]
